Target: RNASEH1
Organism: Homo sapiens
Evidence: text mining, prediction, high-throughput screens or automatic expansion of pathway diagrams; not curated as such by hand
Identifier: O60930
Protein name: Ribonuclease H1

Text-mined or predicted regulation:
- Transcription factors without a cited paper, each regulates transcription of RNASEH1: CTCF, E2F1, E2F4, EGR1, ETS1, FOXP1, GATA3, HNF4A, MITF, SOX2, TAL1, TFAP2C [PAZAR, DoRothEA confidence D]

Intercellular roles and location: intracellular